Dioxin degradation in Burkholderia phenoliruptrix BR3459a
Subsystem of Path2Models BMID000000142767, a genome-scale metabolic model of Burkholderia phenoliruptrix BR3459a. It holds 8 reactions and 12 genes.
The model assigns no subsystems; reactions are grouped by the KEGG pathway of their KEGG reaction, so a group may be only a fragment of its pathway. Arrows are two-way because the pipeline did not curate directions.

1. R02601 (MNXR3976_i), EC 4.2.1.-, 4.2.1.80
   H2O + 2-Hydroxy-2,4-pentadienoate <=> 4-hydroxy-2-oxopentanoate  (intracellular)
   Genes: BUPH_05360

2. 4-hydroxy-2-oxopentanoate pyruvate-lyase (acetaldehyde-forming) (MNXR2997_i), EC 4.1.3.39
   pyruvate + acetaldehyde <=> 4-hydroxy-2-oxopentanoate  (intracellular)
   Genes: BUPH_04925 or BUPH_05357 or BUPH_08191

3. acetaldehyde:NAD+ oxidoreductase (CoA-acetylating) (MNXR353_i), EC 1.2.1.10
   H(+) + NADH(2-) + acetyl-CoA(4-) <=> CoA + acetaldehyde + NAD(+)  (intracellular)
   Genes: BUPH_05358 or BUPH_08387

4. biphenyl,NADH2:oxygen oxidoreductase (2,3-hydroxylating) (MNXR6788_i), EC 1.14.12.18
   H(+) + NADH(2-) + biphenyl + dioxygen <=> (1S,2R)-3-phenylcyclohexa-3,5-diene-1,2-diol + NAD(+)  (intracellular)
   Genes: BUPH_00619 or BUPH_01289 or BUPH_01301 or BUPH_04468

5. biphenyl,NADH:oxygen oxidoreductase (2,3-hydroxylating) (MNXR15995_i), EC 1.14.12.18
   H(+) + biphenyl + dioxygen + NADPH <=> (1S,2R)-3-phenylcyclohexa-3,5-diene-1,2-diol + NADP(+)  (intracellular)
   Genes: BUPH_00619 or BUPH_01289 or BUPH_01301 or BUPH_04468

6. R05262 (MNXR15994_i), EC 1.14.12.18
   H(+) + dioxygen + NADPH + 4-chlorobiphenyl <=> NADP(+) + (1S,2R)-3-(4-chlorophenyl)cyclohexa-3,5-diene-1,2-diol  (intracellular)
   Genes: BUPH_00619 or BUPH_01289 or BUPH_01301 or BUPH_04468

7. biphenyl,NADH:oxygen oxidoreductase (2,3-hydroxylating) (MNXR15993_i), EC 1.14.12.18
   H(+) + NADH(2-) + dioxygen + 4-chlorobiphenyl <=> (1S,2R)-3-(4-chlorophenyl)cyclohexa-3,5-diene-1,2-diol + NAD(+)  (intracellular)
   Genes: BUPH_00619 or BUPH_01289 or BUPH_01301 or BUPH_04468

8. R03966 (MNXR59574_i), EC 5.3.2.-, 5.3.2.6
   (3E)-2-oxohex-3-enedioate <=> (3E)-2-oxohex-3-enedioate  (intracellular)
   Genes: BUPH_00842 or BUPH_05361

Genes: BUPH_04925, BUPH_05357, BUPH_08191, BUPH_05360, BUPH_00842, BUPH_05361, BUPH_05358, BUPH_08387, BUPH_00619, BUPH_01289, BUPH_01301, BUPH_04468